L-isoleucine biosynthesis in Cognaticolwellia beringensis

Class: Amino-acid biosynthesis. Proteins placed by automatic annotation (unreviewed entries).

Sub-pathway: 2-oxobutanoate from L-threonine
Step 1 of 1: threonine ammonia-lyase (EC 4.3.1.19). Genes: ilvA (B5D82_08770, A0A222G7P7)
  L-threonine = 2-oxobutanoate + NH4(+) [RHEA:22108]

Sub-pathway: L-isoleucine from 2-oxobutanoate
Step 1 of 4: acetolactate synthase (EC 2.2.1.6). Genes: B5D82_08750 (A0A222G7H4), B5D82_15640 (A0A222GB11), ilvB (B5D82_15645, A0A222GB87)
  2 pyruvate + H(+) = (2S)-2-acetolactate + CO2 [RHEA:25249]
Step 2 of 4: ketol-acid reductoisomerase (NADP(+)) (EC 1.1.1.86); ketol-acid reductoisomerase [NAD(P)(+)] (EC 1.1.1.383). Genes: ilvC (B5D82_08735, A0A222G910)
  (2R)-2,3-dihydroxy-3-methylbutanoate + NADP(+) = (2S)-2-acetolactate + NADPH + H(+) [RHEA:22068]
  (2R,3R)-2,3-dihydroxy-3-methylpentanoate + NADP(+) = (S)-2-ethyl-2-hydroxy-3-oxobutanoate + NADPH + H(+) [RHEA:13493]
Step 3 of 4: dihydroxy-acid dehydratase (EC 4.2.1.9). Genes: ilvD (B5D82_08765, A0A222G7S3)
  (2R)-2,3-dihydroxy-3-methylbutanoate = 3-methyl-2-oxobutanoate + H2O [RHEA:24809]
  (2R,3R)-2,3-dihydroxy-3-methylpentanoate = (S)-3-methyl-2-oxopentanoate + H2O [RHEA:27694]
Step 4 of 4: branched-chain-amino-acid transaminase (EC 2.6.1.42). Genes: ilvE (B5D82_08760, A0A222G7J4)
  L-isoleucine + 2-oxoglutarate = (S)-3-methyl-2-oxopentanoate + L-glutamate [RHEA:24801]
  L-leucine + 2-oxoglutarate = 4-methyl-2-oxopentanoate + L-glutamate [RHEA:18321]
  L-valine + 2-oxoglutarate = 3-methyl-2-oxobutanoate + L-glutamate [RHEA:24813]
